Pathway: Fructose and mannose metabolism - Etheostoma spectabile (orangethroat darter)
KEGG pathway esp00051
Organism: Etheostoma spectabile (orangethroat darter) (Eukaryotes > Animals > Fishes > other Teleostei)
Genes are placed on KEGG's reference pathway by orthology. The organism may not use every step.
Class: Metabolism > Carbohydrate metabolism

[GDP-Man biosynthesis, Man => GDP-Man (module M01015, complete in this genome)]
1) D-Mannose => D-Mannose 6-phosphate. ATP + D-Mannose <=> ADP + D-Mannose 6-phosphate (R01326, EC 2.7.1.1). Catalysed by hexokinase: 116686620, 116687381, hk2 (116689576).
2) D-Mannose 6-phosphate <=> D-Mannose 1-phosphate (R01818, EC 5.4.2.8). Catalysed by phosphomannomutase: pmm2 (116701174), pmm1 (116703030).
3) D-Mannose 1-phosphate => GDP-mannose. GTP + D-Mannose 1-phosphate <=> Diphosphate + GDP-mannose (R00885, EC 2.7.7.13). Catalysed by mannose-1-phosphate guanylyltransferase: gmppb (116687994), gmppaa (116698273).

[GDP-L-Fuc biosynthesis, GDP-Man => GDP-L-Fuc (module M01016, complete in this genome)]
1) GDP-mannose => GDP-4-dehydro-6-deoxy-D-mannose. GDP-mannose <=> GDP-4-dehydro-6-deoxy-D-mannose + H2O (R00888, EC 4.2.1.47). Catalysed by GDPmannose 4,6-dehydratase: gmds (116695565).
2) GDP-4-dehydro-6-deoxy-D-mannose => GDP-L-fucose. GDP-L-fucose + NADP+ <=> GDP-4-dehydro-6-deoxy-D-mannose + NADPH + H+ (R05692, EC 1.1.1.271). Catalysed by GDP-L-fucose synthase: tsta3 (116695573), 116703368.

[Further reactions]
D-Fructose 6-phosphate <=> D-Mannose 6-phosphate. D-Mannose 6-phosphate <=> D-Fructose 6-phosphate (R00772, EC 5.3.1.8). Catalysed by mannose-6-phosphate isomerase: mpi (116694317).
D-Fructose => D-Fructose 6-phosphate. ATP + D-Fructose <=> ADP + D-Fructose 6-phosphate (R00760, EC 2.7.1.1). Catalysed by hexokinase: 116686620, 116687381, hk2.
D-Fructose 6-phosphate => D-Fructose 1,6-bisphosphate. ATP + D-Fructose 6-phosphate <=> ADP + D-Fructose 1,6-bisphosphate (R00756, EC 2.7.1.11). Catalysed by 6-phosphofructokinase 1: pfkpa (116672022), pfkmb (116688707), 116693243, pfkla (116697682), 116699378.
D-Fructose 1,6-bisphosphate => D-Fructose 6-phosphate. D-Fructose 1,6-bisphosphate + H2O <=> D-Fructose 6-phosphate + Orthophosphate (R00762, EC 3.1.3.11). Catalysed by fructose-1,6-bisphosphatase I: fbp1a (116688866), fbp2 (116690027), fbp1b (116704229).
D-Fructose 1,6-bisphosphate <=> D-Glyceraldehyde 3-phosphate. D-Fructose 1,6-bisphosphate <=> Glycerone phosphate + D-Glyceraldehyde 3-phosphate (R01068, EC 4.1.2.13). Catalysed by fructose-bisphosphate aldolase, class I: aldoab (116671312), aldoca (116678020), aldob (116696892), aldocb (116700032), 116703533.
D-Glyceraldehyde 3-phosphate <=> Glycerone phosphate (R01015, EC 5.3.1.1). Catalysed by triosephosphate isomerase (TIM): tpi1b (116691298), 116701507.
beta-D-Fructose 2,6-bisphosphate => D-Fructose 6-phosphate. beta-D-Fructose 2,6-bisphosphate + H2O <=> D-Fructose 6-phosphate + Orthophosphate (R00763, EC 3.1.3.46). Catalysed by 6-phosphofructo-2-kinase / fructose-2,6-biphosphatase 3: pfkfb3 (116672800); fructose-2,6-bisphosphatase: tigarb (116673301); 6-phosphofructo-2-kinase / fructose-2,6-biphosphatase 1: pfkfb1 (116692740); 6-phosphofructo-2-kinase / fructose-2,6-biphosphatase 2: pfkfb2b (116688202), pfkfb2a (116693141); 6-phosphofructo-2-kinase / fructose-2,6-biphosphatase 4: pfkfb4a (116687759), pfkfb4b (116688384).
D-Fructose => D-Fructose 1-phosphate. ATP + D-Fructose <=> ADP + D-Fructose 1-phosphate (R00866, EC 2.7.1.3). Catalysed by ketohexokinase: khk (116685272).
D-Fructose 1-phosphate <=> Glycerone phosphate + D-Glyceraldehyde (R02568, EC 4.1.2.13). Catalysed by fructose-bisphosphate aldolase, class I: aldoab, aldoca, aldob, aldocb, 116703533.
D-Glyceraldehyde => D-Glyceraldehyde 3-phosphate. ATP + D-Glyceraldehyde <=> ADP + D-Glyceraldehyde 3-phosphate (R01059, EC 2.7.1.28). Catalysed by triose/dihydroxyacetone kinase / FAD-AMP lyase (cyclizing): tkfc (116669506).
beta-D-Fructose 2,6-bisphosphate => beta-D-Fructose 6-phosphate. beta-D-Fructose 2,6-bisphosphate + H2O <=> beta-D-Fructose 6-phosphate + Orthophosphate (R02731, EC 3.1.3.46). Catalysed by 6-phosphofructo-2-kinase / fructose-2,6-biphosphatase 3: pfkfb3; fructose-2,6-bisphosphatase: tigarb.
D-Sorbitol <=> D-Fructose. D-Sorbitol + NAD+ <=> D-Fructose + NADH + H+ (R00875, EC 1.1.1.14). Catalysed by L-iditol 2-dehydrogenase: sord (116680231).
D-Sorbitol <=> alpha-D-Glucose. D-Sorbitol + NADP+ <=> alpha-D-Glucose + NADPH + H+ (R01787, EC 1.1.1.21). Catalysed by aldehyde reductase: akr1b1.2 (116673259).
alpha-D-Glucose <=> D-Fructose (R00878, EC 5.3.1.5). Catalysed by xylose isomerase: 116690670.
L-Fucose 1-phosphate <=> GDP-L-fucose. GTP + L-Fucose 1-phosphate <=> Diphosphate + GDP-L-fucose (R01951, EC 2.7.7.30). Catalysed by fucose-1-phosphate guanylyltransferase: fpgt (116695859).
L-Fucose => L-Fucono-1,5-lactone. L-Fucose + NAD+ <=> L-Fucono-1,5-lactone + NADH + H+ (R08926, EC 1.1.1.122). Catalysed by D-threo-aldose 1-dehydrogenase: hsd17b14 (116703804).
L-Fuconate => 2-Dehydro-3-deoxy-L-fuconate. L-Fuconate <=> 2-Dehydro-3-deoxy-L-fuconate + H2O (R03688, EC 4.2.1.68). Catalysed by L-fuconate dehydratase: enosf1 (116672102).
alpha-L-Fucopyranose <=> beta-L-Fucopyranose (R10764, EC 5.1.3.29). Catalysed by L-fucose mutarotase: fuom (116704978).

[Modules complete in this genome]
GDP-L-Fuc biosynthesis, GDP-Man => GDP-L-Fuc (M01016)
GDP-Man biosynthesis, Man => GDP-Man (M01015)
GDP-Man biosynthesis, Fru-6P => GDP-Man (M01000)
